L-threonine degradation via oxydo-reductase pathway in Phyllobacterium sophorae

Class: Amino-acid degradation. Proteins placed by automatic annotation (unreviewed entries).

Sub-pathway: glycine from L-threonine
Step 1 of 2: L-threonine 3-dehydrogenase (EC 1.1.1.103). Genes: tdh (CU103_26765, A0A2P7AXF1)
  L-threonine + NAD(+) = (2S)-2-amino-3-oxobutanoate + NADH + H(+) [RHEA:13161]
Step 2 of 2: glycine C-acetyltransferase (EC 2.3.1.29). Genes: kbl (CU103_26760, A0A2P7AXF9)
  glycine + acetyl-CoA = (2S)-2-amino-3-oxobutanoate + CoA [RHEA:20736]
